Organism: Fibrella ES10-3-2-2, genome GCF_002108455.1 (Bacteroidota); 10 of 11 orthologous groups of one pathway present.

- IlvA, Threonine deaminase (COG1171; EC 4.3.1.19): A6C57_RS06875 (WP_157510548.1, 423 aa), A6C57_RS21020 (WP_085414065.1, 316 aa)
  L-threonine = 2-oxobutanoate + NH4(+)
- IlvB, Acetolactate synthase large subunit (COG0028; EC 2.2.1.6): A6C57_RS06895 (WP_085411426.1, 580 aa), A6C57_RS21585 (WP_085414169.1, 598 aa)
  2 pyruvate + H(+) = (2S)-2-acetolactate + CO2
- IlvH, Acetolactate synthase small subunit (COG0440; EC 2.2.1.6): A6C57_RS06890 (WP_085411425.1, 177 aa)
  2 pyruvate + H(+) = (2S)-2-acetolactate + CO2
- IlvC, Ketol-acid reductoisomerase (COG0059; EC 1.1.1.86): A6C57_RS06880 (WP_085411423.1, 347 aa)
  (1) (2R)-2,3-dihydroxy-3-methylbutanoate + NADP(+) = (2S)-2-acetolactate + NADPH + H(+). (2) (2R,3R)-2,3-dihydroxy-3-methylpentanoate + NADP(+) = (S)-2-ethyl-2-hydroxy-3-oxobutanoate + NADPH + H(+)
- IlvD, Dihydroxyacid dehydratase (COG0129; EC 4.2.1.9): A6C57_RS06905 (WP_085411428.1, 566 aa), A6C57_RS23300 (WP_085414471.1, 576 aa)
  (2R)-2,3-dihydroxy-3-methylbutanoate = 3-methyl-2-oxobutanoate + H2O
- LeuA, Isopropylmalate synthase (COG0119; EC 2.3.3.13): A6C57_RS06830 (WP_085411414.1, 379 aa), A6C57_RS06845 (WP_085411416.1, 507 aa), A6C57_RS24760 (WP_085414737.1, 280 aa)
  3-methyl-2-oxobutanoate + acetyl-CoA + H2O = (2S)-2-isopropylmalate + CoA + H(+)
- LeuC, 3-isopropylmalate dehydratase large subunit (COG0065; EC 4.2.1.33): A6C57_RS06855 (WP_085411418.1, 467 aa)
  (2R,3S)-3-isopropylmalate = (2S)-2-isopropylmalate
- LeuD, 3-isopropylmalate dehydratase small subunit (COG0066; EC 4.2.1.33): A6C57_RS06850 (WP_085411417.1, 198 aa)
  (2R,3S)-3-isopropylmalate = (2S)-2-isopropylmalate
- IlvE, Branched-chain amino acid aminotransferase (COG0115; EC 2.6.1.42): A6C57_RS02940 (WP_085410667.1, 274 aa), A6C57_RS04260 (WP_085410912.1, 271 aa), A6C57_RS05620 (WP_085411161.1, 356 aa)
  L-leucine + 2-oxoglutarate = 4-methyl-2-oxopentanoate + L-glutamate
- AspB, Alanine aminotransferase (COG0436; EC 2.6.1.2): A6C57_RS08380 (WP_085411691.1, 406 aa), A6C57_RS13735 (WP_085412660.1, 387 aa), A6C57_RS14180 (WP_085412728.1, 415 aa), A6C57_RS16520 (WP_085413166.1, 389 aa)
  L-alanine + 2-oxoglutarate = pyruvate + L-glutamate
Not found in this genome: TyrB (COG1448)

Pathway or system: Isoleucine, leucine, valine biosynthesis.
